Lelliottia_amnigena_S43_bc43__testmultiplegenomes_RAST_fbamodel_SEED_model (TheMEMOLab/SalmonMicrobialGenomeAtlas_SMGA): Citrate cycle (TCA cycle)
Organism: Lelliottia amnigena
11 reactions and 34 genes.
The model file names no subsystems; reactions are grouped by the subsystem or pathway that their identifiers have in BiGG, VMH, KEGG or MetaCyc, so a group may be only a fragment of its pathway.

reaction | equation | compartment | EC | gene rule | PMID
(S)-malate:NAD+ oxidoreductase | NAD + L-Malate <-> NADH + Oxaloacetate + H+ | cytosol_0 | 1.1.1.299, 1.1.1.37 | Lelliottia_amnigena_S43_bc43__testmultiplegenomes.RAST.CDS.4180 or Lelliottia_amnigena_S43_bc43__testmultiplegenomes.RAST.CDS.4179 | -
acetyl CoA oxaloacetate C acetyltransferase thioester hydrolysing | H2O + Acetyl-CoA + Oxaloacetate -> CoA + H+ + Citrate | cytosol_0 | 2.3.3.1, 2.3.3.16, 2.3.3.3 | Lelliottia_amnigena_S43_bc43__testmultiplegenomes.RAST.CDS.6601 or Lelliottia_amnigena_S43_bc43__testmultiplegenomes.RAST.CDS.6602 | -
citrate hydro lyase cis aconitate forming | Citrate <-> H2O + cis-Aconitate | cytosol_0 | 4.2.1.3, 4.2.1.4 | (Lelliottia_amnigena_S43_bc43__testmultiplegenomes.RAST.CDS.2072 or Lelliottia_amnigena_S43_bc43__testmultiplegenomes.RAST.CDS.2073 or Lelliottia_amnigena_S43_bc43__testmultiplegenomes.RAST.CDS.2071) or (Lelliottia_amnigena_S43_bc43__testmultiplegenomes.RAST.CDS.5754 or Lelliottia_amnigena_S43_bc43__testmultiplegenomes.RAST.CDS.5751 or Lelliottia_amnigena_S43_bc43__testmultiplegenomes.RAST.CDS.5753 or Lelliottia_amnigena_S43_bc43__testmultiplegenomes.RAST.CDS.5752 or Lelliottia_amnigena_S43_bc43__testmultiplegenomes.RAST.CDS.5755) | -
isocitrate hydro lyase cis aconitate forming | Isocitrate <-> H2O + cis-Aconitate | cytosol_0 | 4.2.1.3 | (Lelliottia_amnigena_S43_bc43__testmultiplegenomes.RAST.CDS.2073 or Lelliottia_amnigena_S43_bc43__testmultiplegenomes.RAST.CDS.2072 or Lelliottia_amnigena_S43_bc43__testmultiplegenomes.RAST.CDS.2071) or (Lelliottia_amnigena_S43_bc43__testmultiplegenomes.RAST.CDS.5755 or Lelliottia_amnigena_S43_bc43__testmultiplegenomes.RAST.CDS.5752 or Lelliottia_amnigena_S43_bc43__testmultiplegenomes.RAST.CDS.5751 or Lelliottia_amnigena_S43_bc43__testmultiplegenomes.RAST.CDS.5754 or Lelliottia_amnigena_S43_bc43__testmultiplegenomes.RAST.CDS.5753) | -
Succinate:CoA ligase (ADP-forming) | ATP + CoA + Succinate <-> ADP + Phosphate + Succinyl-CoA | cytosol_0 | 6.2.1.5 | (Lelliottia_amnigena_S43_bc43__testmultiplegenomes.RAST.CDS.6618 or Lelliottia_amnigena_S43_bc43__testmultiplegenomes.RAST.CDS.6617) and (Lelliottia_amnigena_S43_bc43__testmultiplegenomes.RAST.CDS.6619 or Lelliottia_amnigena_S43_bc43__testmultiplegenomes.RAST.CDS.6620) | -
succinyl-CoA:enzyme N6-(dihydrolipoyl)lysine S-succinyltransferase | Succinyl-CoA + Dihydrolipoamide <-> CoA + S-Succinyldihydrolipoamide | cytosol_0 | 2.3.1.61 | Lelliottia_amnigena_S43_bc43__testmultiplegenomes.RAST.CDS.6614 or Lelliottia_amnigena_S43_bc43__testmultiplegenomes.RAST.CDS.6615 or Lelliottia_amnigena_S43_bc43__testmultiplegenomes.RAST.CDS.6616 or Lelliottia_amnigena_S43_bc43__testmultiplegenomes.RAST.CDS.6613 | -
3-Carboxy-1-hydroxypropyl-ThPP:lipoamde | Lipoamide + 3-Carboxy-1-hydroxypropyl-ThPP <-> TPP + S-Succinyldihydrolipoamide | cytosol_0 | 1.2.4.2 | Lelliottia_amnigena_S43_bc43__testmultiplegenomes.RAST.CDS.6610 or Lelliottia_amnigena_S43_bc43__testmultiplegenomes.RAST.CDS.6612 or Lelliottia_amnigena_S43_bc43__testmultiplegenomes.RAST.CDS.6611 or Lelliottia_amnigena_S43_bc43__testmultiplegenomes.RAST.CDS.6609 or Lelliottia_amnigena_S43_bc43__testmultiplegenomes.RAST.CDS.6607 or Lelliottia_amnigena_S43_bc43__testmultiplegenomes.RAST.CDS.6608 | -
2-Oxoglutarate:Thiamin diphosphate 2-oxidoreductase(decarboxylating | 2-Oxoglutarate + TPP + H+ -> CO2 + 3-Carboxy-1-hydroxypropyl-ThPP | cytosol_0 | 1.2.4.2 | Lelliottia_amnigena_S43_bc43__testmultiplegenomes.RAST.CDS.6611 or Lelliottia_amnigena_S43_bc43__testmultiplegenomes.RAST.CDS.6612 or Lelliottia_amnigena_S43_bc43__testmultiplegenomes.RAST.CDS.6610 or Lelliottia_amnigena_S43_bc43__testmultiplegenomes.RAST.CDS.6608 or Lelliottia_amnigena_S43_bc43__testmultiplegenomes.RAST.CDS.6607 or Lelliottia_amnigena_S43_bc43__testmultiplegenomes.RAST.CDS.6609 | -
S malate hydro lyase fumarate forming | L-Malate <-> H2O + Fumarate | cytosol_0 | 4.2.1.2 | (Lelliottia_amnigena_S43_bc43__testmultiplegenomes.RAST.CDS.815 or Lelliottia_amnigena_S43_bc43__testmultiplegenomes.RAST.CDS.816) or (Lelliottia_amnigena_S43_bc43__testmultiplegenomes.RAST.CDS.7780 or Lelliottia_amnigena_S43_bc43__testmultiplegenomes.RAST.CDS.7779 or Lelliottia_amnigena_S43_bc43__testmultiplegenomes.RAST.CDS.7781) or (Lelliottia_amnigena_S43_bc43__testmultiplegenomes.RAST.CDS.7778 or Lelliottia_amnigena_S43_bc43__testmultiplegenomes.RAST.CDS.7777) | -
Isocitrate:NADP+ oxidoreductase (decarboxylating) | NADP + Isocitrate <-> NADPH + H+ + Oxalosuccinate | cytosol_0 | 1.1.1.42 | Lelliottia_amnigena_S43_bc43__testmultiplegenomes.RAST.CDS.7384 | -
oxalosuccinate carboxy lyase 2 oxoglutarate forming | H+ + Oxalosuccinate -> CO2 + 2-Oxoglutarate | cytosol_0 | 1.1.1.42, 4.1.1.- | Lelliottia_amnigena_S43_bc43__testmultiplegenomes.RAST.CDS.7384 | -

Genes: Lelliottia_amnigena_S43_bc43__testmultiplegenomes.RAST.CDS.7384, Lelliottia_amnigena_S43_bc43__testmultiplegenomes.RAST.CDS.6610, Lelliottia_amnigena_S43_bc43__testmultiplegenomes.RAST.CDS.6612, Lelliottia_amnigena_S43_bc43__testmultiplegenomes.RAST.CDS.6611, Lelliottia_amnigena_S43_bc43__testmultiplegenomes.RAST.CDS.6609, Lelliottia_amnigena_S43_bc43__testmultiplegenomes.RAST.CDS.6607, Lelliottia_amnigena_S43_bc43__testmultiplegenomes.RAST.CDS.6608, Lelliottia_amnigena_S43_bc43__testmultiplegenomes.RAST.CDS.6614, Lelliottia_amnigena_S43_bc43__testmultiplegenomes.RAST.CDS.6615, Lelliottia_amnigena_S43_bc43__testmultiplegenomes.RAST.CDS.6616, Lelliottia_amnigena_S43_bc43__testmultiplegenomes.RAST.CDS.6613, Lelliottia_amnigena_S43_bc43__testmultiplegenomes.RAST.CDS.4180, Lelliottia_amnigena_S43_bc43__testmultiplegenomes.RAST.CDS.4179, Lelliottia_amnigena_S43_bc43__testmultiplegenomes.RAST.CDS.6618, Lelliottia_amnigena_S43_bc43__testmultiplegenomes.RAST.CDS.6617, Lelliottia_amnigena_S43_bc43__testmultiplegenomes.RAST.CDS.6619, Lelliottia_amnigena_S43_bc43__testmultiplegenomes.RAST.CDS.6620, Lelliottia_amnigena_S43_bc43__testmultiplegenomes.RAST.CDS.815, Lelliottia_amnigena_S43_bc43__testmultiplegenomes.RAST.CDS.816, Lelliottia_amnigena_S43_bc43__testmultiplegenomes.RAST.CDS.7780, Lelliottia_amnigena_S43_bc43__testmultiplegenomes.RAST.CDS.7779, Lelliottia_amnigena_S43_bc43__testmultiplegenomes.RAST.CDS.7781, Lelliottia_amnigena_S43_bc43__testmultiplegenomes.RAST.CDS.7778, Lelliottia_amnigena_S43_bc43__testmultiplegenomes.RAST.CDS.7777, Lelliottia_amnigena_S43_bc43__testmultiplegenomes.RAST.CDS.2073, Lelliottia_amnigena_S43_bc43__testmultiplegenomes.RAST.CDS.2072, Lelliottia_amnigena_S43_bc43__testmultiplegenomes.RAST.CDS.2071, Lelliottia_amnigena_S43_bc43__testmultiplegenomes.RAST.CDS.5755, Lelliottia_amnigena_S43_bc43__testmultiplegenomes.RAST.CDS.5752, Lelliottia_amnigena_S43_bc43__testmultiplegenomes.RAST.CDS.5751, Lelliottia_amnigena_S43_bc43__testmultiplegenomes.RAST.CDS.5754, Lelliottia_amnigena_S43_bc43__testmultiplegenomes.RAST.CDS.5753, Lelliottia_amnigena_S43_bc43__testmultiplegenomes.RAST.CDS.6601, Lelliottia_amnigena_S43_bc43__testmultiplegenomes.RAST.CDS.6602